EMBL GEMs Desulfotomaculum gibsoniae DSM 7213: Valine, leucine, and isoleucine metabolism
Organism: Desulfotomaculum gibsoniae DSM 7213
16 reactions and 16 genes.
The model file names no subsystems; reactions are grouped by the subsystem or pathway that their identifiers have in BiGG, VMH, KEGG or MetaCyc, so a group may be only a fragment of its pathway.

- H2O + (S)-3-Hydroxyisobutyryl-CoA -> CoA + H+ + 3-Hydroxy-2-methylpropanoate in the cytosol. 3-hydroxyisobutyryl-CoA hydrolase (EC 3.1.2.4), no gene assigned.
- 2-Oxobutanoate + H+ + Pyruvate -> (S)-2-Aceto-2-hydroxybutanoate + CO2 in the cytosol. 2-aceto-2-hydroxybutanoate synthase (EC 2.2.1.6), encoded by (WP_006522003.1 and WP_006524020.1) or (WP_006524020.1 and WP_041285150.1).
- (S)-2-Aceto-2-hydroxybutanoate + H+ + NADPH <-> (R)-2,3-Dihydroxy-3-methylpentanoate + NADP+ in the cytosol. Ketol-acid reductoisomerase (2-Acetolactate) (EC 1.1.1.86), encoded by WP_006524018.1.
- (R)-2,3-Dihydroxy-3-methylpentanoate -> (S)-3-Methyl-2-oxopentanoate + H2O in the cytosol. Dihydroxy-acid dehydratase (2,3-dihydroxy-3-methylpentanoate) (EC 4.2.1.9), encoded by WP_006524021.1 or WP_083939732.1.
- 2-Oxoglutarate + L-Isoleucine <-> (S)-3-Methyl-2-oxopentanoate + L-Glutamate in the cytosol. Isoleucine transaminase (EC 2.6.1.42), encoded by WP_006524022.1.
- 2-Oxoglutarate + L-Leucine <-> 4-Methyl-2-oxopentanoate + L-Glutamate in the cytosol. Leucine transaminase (EC 2.6.1.67), encoded by WP_006524022.1.
- 2-Oxoglutarate + L-Valine <-> 3-Methyl-2-oxobutanoate + L-Glutamate in the cytosol. Valine transaminase (EC 2.6.1.6), encoded by WP_006524022.1.
- 3-Methyl-2-oxobutanoate + Acetyl-CoA + H2O -> 3-Carboxy-3-hydroxy-4-methylpentanoate + CoA + H+ in the cytosol. 2-isopropylmalate synthase (EC 2.3.3.13), encoded by WP_006520941.1 or WP_006524011.1 or WP_006524016.1.
- 2-Isopropylmaleate + H2O <-> 3-Carboxy-3-hydroxy-4-methylpentanoate in the cytosol. 2-isopropylmalate hydratase (EC 4.2.1.33), encoded by WP_006524014.1 and WP_041284748.1.
- H+ + 2 Pyruvate -> (S)-2-Acetolactate + CO2 in the cytosol. Acetolactate synthase (EC 2.2.1.6), encoded by WP_006524574.1 or (WP_006522003.1 and WP_006524020.1) or (WP_006524020.1 and WP_041285150.1).
- (R)-2,3-Dihydroxy-3-methylbutanoate + NADP+ <-> (S)-2-Acetolactate + H+ + NADPH in the cytosol. Ketol-acid reductoisomerase (2,3-dihydroxy-3-methylbutanoate) (EC 1.1.1.86), encoded by WP_006524018.1.
- O2 + 2 Isobutyryl-CoA -> 2 H2O + 2 2-Methylprop-2-enoyl-CoA in the cytosol. Acyl CoA dehydrogenase  isobutyryl CoA (EC 1.3.99.2), encoded by WP_006522408.1 or WP_015617899.1.
- (R)-2,3-Dihydroxy-3-methylbutanoate -> 3-Methyl-2-oxobutanoate + H2O in the cytosol. Dihydroxy-acid dehydratase (2,3-dihydroxy-3-methylbutanoate) (EC 4.2.1.9), encoded by WP_006524021.1 or WP_083939732.1.
- 3-Carboxy-2-hydroxy-4-methylpentanoate + NAD+ -> 3-Carboxy-4-methyl-2-oxopentanoate + H+ + NADH in the cytosol. 3-isopropylmalate dehydrogenase (EC 1.1.1.85), encoded by WP_006524013.1.
- 3-Carboxy-4-methyl-2-oxopentanoate + H+ -> 4-Methyl-2-oxopentanoate + CO2 in the cytosol. 2-Oxo-4-methyl-3-carboxypentanoate decarboxylation (EC 1.1.1.85), spontaneous (no gene).
- 3-Carboxy-2-hydroxy-4-methylpentanoate <-> 2-Isopropylmaleate + H2O in the cytosol. 3-isopropylmalate dehydratase (EC 4.2.1.33), encoded by WP_006524014.1 and WP_041284748.1.

Genes: WP_006522003.1, WP_006524020.1, WP_041285150.1, WP_006524574.1, WP_006522408.1, WP_015617899.1, WP_006524021.1, WP_083939732.1, WP_006524022.1, WP_006524013.1, WP_006524014.1, WP_041284748.1, WP_006520941.1, WP_006524011.1, WP_006524016.1, WP_006524018.1